Organism: Roseobacter litoralis Och 149. Proteins placed by automatic annotation (unreviewed entries).

Member: thymidylate synthase (EC 2.1.1.45). Genes: thyA (RLO149_c009700, F7ZAI1)
  dUMP + (6R)-5,10-methylene-5,6,7,8-tetrahydrofolate = 7,8-dihydrofolate + dTMP [RHEA:12104]

Pathway: dTTP biosynthesis (pyrimidine metabolism) in Roseobacter litoralis Och 149.
